EMBL GEMs Thermomonas fusca DSM 15424: Glycine, serine, alanine, and threonine metabolism
Organism: Thermomonas fusca DSM 15424
3 reactions and 3 genes.
The model file names no subsystems; reactions are grouped by the subsystem or pathway that their identifiers have in BiGG, VMH, KEGG or MetaCyc, so a group may be only a fragment of its pathway.

reaction | equation | compartment | EC | gene rule | PMID
GLYATi: Glycine C acetyltransferase  irreversible | L-2-Amino-3-oxobutanoate + CoA -> Acetyl-CoA + Glycine | cytosol | 2.3.1.37 | WP_028839592.1 | -
THRA2i: L-allo-Threonine Aldolase | L-Allo-threonine -> Acetaldehyde + Glycine | cytosol | 4.1.2.5 | WP_028839251.1 or WP_051246892.1 | -
THRAi: Threonine aldolase | L-Threonine -> Acetaldehyde + Glycine | cytosol | 4.1.2.5 | WP_028839251.1 or WP_051246892.1 | -

Genes: WP_028839592.1, WP_028839251.1, WP_051246892.1